Organism: Vitis vinifera
Source: GrapeCyc enzyme list, placed on PMN pathways by enzyme name (computationally predicted pathway/genome database)

Reaction steps:
1. S-adenosyl-L-methionine + H+ => S-adenosyl 3-(methylsulfanyl)propylamine + CO2 (EC 4.1.1.50)
   enzyme: S-adenosylmethionine decarboxylase, encoded by Vitvi01g04336, Vitvi11g00811, Vitvi17g01146, Vitvi05g04582, Vitvi05g00393, Vitvi14g01289
2. spermidine + S-adenosyl 3-(methylsulfanyl)propylamine => H+ + spermine + S-methyl-5'-thioadenosine (EC 2.5.1.22)
   enzyme: spermine synthase, encoded by Vitvi16g01233, Vitvi05g00476

Genes (8): Vitvi01g04336, Vitvi11g00811, Vitvi17g01146, Vitvi05g04582, Vitvi05g00393, Vitvi14g01289, Vitvi16g01233, Vitvi05g00476

This is the pathway spermine biosynthesis

Identifier: ARGSPECAT-PWY
Pathway class: Amide, Amidine, Amine, and Polyamine Biosynthesis
Part of: superpathway of polyamine biosynthesis
Linked pathways: spermine -> β-alanine biosynthesis; S-adenosyl-L-methionine -> S-adenosyl-L-methionine biosynthesis; spermidine -> spermidine biosynthesis I
Evidence in the reference record: experimental
References: PMID 3157043, 9573363

Summary (from the reference record of this pathway):
General Information: The polyamines (the most common of which are putrescine, spermidine and spermine) are a group of positively charged organic polycations that are involved in many biological processes, including binding to nucleic acids, stabilizing membranes, and stimulating several enzymes. In plants, polyamines have been involved in senescence and morphogenesis [PMID 11537482]. Their specific molecular functions in vivo are however not yet fully understood. putrescine and spermidine are found in all life forms, and spermine is found mostly in eukaryotes. spermine is formed by the addition of a propylamine moiety to spermidine, catalyzed by an aminopropyltransferase termed spermine synthase. The propylamine group is transferred from S-adenosyl 3-(methylthio)propylamine, which is produced by the action of the pyruvoyl-containing enzyme adenosylmethionine decarboxylase. The other product of the aminopropyltransferase reaction is S-methyl-5'-thioadenosine (MTA), which is recycled back to L-methionine.
